Gut microbiome atlas model msp_0281: Vitamin B6 metabolism
Organism: Catenibacterium sp. CAG:290 (metagenomic species pangenome msp_0281)
7 reactions.
The model file names no subsystems; reactions are grouped by the subsystem or pathway that their identifiers have in BiGG, VMH, KEGG or MetaCyc, so a group may be only a fragment of its pathway.

1. ATP:pyridoxal 5'-phosphotransferase, EC 2.7.1.35
   ATP + Pyridoxal => ADP + Pyridoxal phosphate  (cytosol)

2. Pyridoxine:NADP+ 4-oxidoreductase, EC 1.1.1.65
   NADPH + H+ + Pyridoxal => NADP + Pyridoxol  (cytosol)

3. ATP:pyridoxal 5'-phosphotransferase, EC 2.7.1.35
   ATP + Pyridoxol => ADP + Pyridoxine phosphate  (cytosol)

4. ATP:pyridoxal 5'-phosphotransferase, EC 2.7.1.35
   ATP + PM => ADP + Pyridoxamine phosphate  (cytosol)

5. O-Phospho-4-hydroxy-L-threonine:2-oxoglutarate aminotransferase, EC 2.6.1.52
   2-Oxoglutarate + 4-(Phosphonooxy)-threonine <=> L-Glutamate + 2-Oxo-3-hydroxy-4-phosphobutanoate  (cytosol)

6. O-Phospho-4-hydroxy-L-threonine phospho-lyase (adding water), EC 4.2.3.1
   H2O + 4-(Phosphonooxy)-threonine => Phosphate + H+ + 4-Hydroxy-L-threonine  (cytosol)

7. pyridoxine 5'-phosphate synthase, EC 2.6.99.2
   1-deoxy-D-xylulose5-phosphate + 3-Amino-2-oxopropyl phosphate => 2 H2O + Phosphate + 2 H+ + Pyridoxine phosphate  (cytosol)